TRNA-queuosine biosynthesis in Marinobacter mobilis

Class: tRNA modification. Proteins placed by automatic annotation (unreviewed entries).

Member: preQ1 synthase (EC 1.7.1.13). Genes: queF (SAMN04487960_109150, A0A1H3BT23)
  7-aminomethyl-7-carbaguanine + 2 NADP(+) = 7-cyano-7-carbaguanine + 2 NADPH + 3 H(+) [RHEA:13409]
Member: tRNA-guanosine(34) preQ1 transglycosylase (EC 2.4.2.29). Genes: tgt (SAMN04487960_109133, A0A1H3BS60)
  7-aminomethyl-7-carbaguanine + guanosine(34) in tRNA = 7-aminomethyl-7-carbaguanosine(34) in tRNA + guanine [RHEA:24104]
Member: S-adenosylmethionine:tRNA ribosyltransferase-isomerase (EC 2.4.99.17). Genes: queA (SAMN04487960_109134, A0A1H3BS12)
  7-aminomethyl-7-carbaguanosine(34) in tRNA + S-adenosyl-L-methionine = epoxyqueuosine(34) in tRNA + adenine + L-methionine + 2 H(+) [RHEA:32155]
Member: epoxyqueuosine reductase (EC 1.17.99.6). Genes: queG (SAMN04487960_102360, A0A1H2T7A6)
  epoxyqueuosine(34) in tRNA + AH2 = queuosine(34) in tRNA + A + H2O [RHEA:32159]
